Organism: Psilocybe cf. subviscida. Proteins placed by automatic annotation (unreviewed entries).

Other members. Genes: D9619_003697 (A0A8H5AXG2), D9619_007154 (A0A8H5B2B5), D9619_006411 (A0A8H5B3U4), D9619_010631 (A0A8H5B8Q8), D9619_002028 (A0A8H5BE55), D9619_001779 (A0A8H5BFU9), D9619_001454 (A0A8H5BFX3), D9619_009649 (A0A8H5BMW4), D9619_003468 (A0A8H5ETD4), D9619_007068 (A0A8H5EWG0), D9619_001009 (A0A8H5F3I8), D9619_001388 (A0A8H5F3I9), D9619_005978 (A0A8H5FC46)

Pathway: protein ubiquitination (protein modification) in Psilocybe cf. subviscida.
